DTDP-L-rhamnose biosynthesis in Amycolatopsis balhimycina DSM 5908

Class: Carbohydrate biosynthesis. Proteins placed by automatic annotation (unreviewed entries).

Member: dTDP-4-dehydrorhamnose 3,5-epimerase (EC 5.1.3.13). Genes: rfbC (DMA12_04185, A0A428X2R1), rfbC (DMA12_02365, A0A428X468)
  dTDP-4-dehydro-6-deoxy-alpha-D-glucose = dTDP-4-dehydro-beta-L-rhamnose [RHEA:16969]
Other members. Genes: rfbD (DMA12_22105, A0A428WGT8)
